Organism: Cenchrus purpureus
Source: MapMan bin assignment (PLAZA 5.0)

Genes assigned to this bin (4):
GWHGAORA003944, GWHGAORA031795, GWHGAORA038880, GWHGAORA044662

MapMan bin: Protein homeostasis > ubiquitin-proteasome system > ubiquitin-fold protein conjugation > Cullin-based ubiquitylation complexes > CUL4-DDB1 E3 ubiquitin ligase complexes > substrate adaptor activities > COP1-SPA substrate adaptor subcomplex > regulator component SPA
Identifier: 19.2.2.8.3.4.4.2
Parent bin: Protein homeostasis > ubiquitin-proteasome system > ubiquitin-fold protein conjugation > Cullin-based ubiquitylation complexes > CUL4-DDB1 E3 ubiquitin ligase complexes > substrate adaptor activities > COP1-SPA substrate adaptor subcomplex
